MapMan bin: Cytoskeleton organisation > microfilament network > actin polymerisation > Arp2/3 actin polymerization initiation complex > component ArpC2
Species: Erigeron canadensis
Database: MapMan bin assignment (PLAZA 5.0)
Identifier: 20.2.2.1.4
Parent bin: Cytoskeleton organisation > microfilament network > actin polymerisation > Arp2/3 actin polymerization initiation complex

Genes assigned to this bin (2):
- ECA232G3093
- ECA248G3746
